Organism: Hymenobacter taeanensis. Proteins placed by automatic annotation (unreviewed entries).

Member: cysteine desulfurase (EC 2.8.1.7). Genes: iscS (HMJ29_00005, A0A6M6BMC5)
  (sulfur carrier)-H + L-cysteine = (sulfur carrier)-SH + L-alanine [RHEA:43892]

Pathway: iron-sulfur cluster biosynthesis (cofactor biosynthesis) in Hymenobacter taeanensis.
